Coenzyme F420 biosynthesis in Pseudohoeflea suaedae

Class: Cofactor biosynthesis. Proteins placed by automatic annotation (unreviewed entries).

Member: 3-phospho-D-glycerate guanylyltransferase (EC 2.7.7.106). Genes: cofC (E2A64_15810, A0A4R5PK26)
  (2R)-3-phosphoglycerate + GTP + H(+) = 3-[(R)-glyceryl]-diphospho-5'-guanosine + diphosphate [RHEA:63440]
